A KEGG organism pathway
Organism: Arthrobacter caoxuetaonis (Prokaryotes > Bacteria > Actinomycetota > Arthrobacter)
Derived from the reference map by orthology, which does not show that the pathway is active here.

Reactions:
  L-Selenocysteine => L-Alanine + Hydrogen selenide. L-Selenocysteine + Reduced acceptor <=> Hydrogen selenide + L-Alanine + Acceptor (R03599, EC 4.4.1.16). Catalysed by cysteine desulfurase / selenocysteine lyase: NF551_05035.
  L-Selenocysteine => L-Selenocystathionine. O-Phosphorylhomoserine + L-Selenocysteine <=> L-Selenocystathionine + Orthophosphate (R04944, EC 2.5.1.48). Catalysed by cystathionine gamma-synthase: NF551_02375, NF551_13125.
  L-Selenocystathionine => Selenohomocysteine. L-Selenocystathionine + H2O <=> Selenohomocysteine + Ammonia + Pyruvate (R04941, EC 4.4.1.13). Catalysed by cysteine-S-conjugate beta-lyase: NF551_12490.
  L-Selenomethionine => Selenomethionyl-tRNA(Met). ATP + L-Selenomethionine + tRNA(Met) <=> AMP + Diphosphate + Selenomethionyl-tRNA(Met) (R04773, EC 6.1.1.10). Catalysed by methionyl-tRNA synthetase: metG (NF551_10645).
  L-Selenocysteine => L-Selenocystathionine. O-Succinyl-L-homoserine + L-Selenocysteine <=> L-Selenocystathionine + Succinate (R04946, EC 2.5.1.48). Catalysed by cystathionine gamma-synthase: NF551_02375, NF551_13125.
  Selenate => Selenite. Selenite + H2O + Ferricytochrome c <=> Selenate + Ferrocytochrome c (R07229, EC 1.97.1.9). Catalysed by putative selenate reductase molybdopterin-binding subunit: NF551_15720.
  Selenite => Hydrogen selenide. Hydrogen selenide + 3 NADP+ + 3 H2O <=> Selenite + 3 NADPH + 5 H+ (R03596, EC 1.8.1.9). Catalysed by thioredoxin reductase (NADPH): trxB (NF551_16440), trxB (NF551_17315).
  Methylselenic acid => Methaneselenol. 2 NADPH + 2 H+ + Methylselenic acid <=> 2 NADP+ + 2 H2O + Methaneselenol (R09372, EC 1.8.1.9). Catalysed by thioredoxin reductase (NADPH): trxB.

The pathway described above: Selenocompound metabolism - Arthrobacter caoxuetaonis
KEGG pathway acao00450
Class: Metabolism > Metabolism of other amino acids
